A KEGG organism pathway
Organism: Thermosulfuriphilus ammonigenes (Prokaryotes > Bacteria > Thermodesulfobacteriota > Thermosulfuriphilus)
Projected from a reference pathway through KEGG orthologs, so not all of it need apply to this organism.

[Reaction sequence 1]
Step 1: L-Aspartate => 4-Phospho-L-aspartate. ATP + L-Aspartate <=> ADP + 4-Phospho-L-aspartate (R00480, EC 2.7.2.4). Catalysed by aspartate kinase: G4V39_05985.
Step 2: 4-Phospho-L-aspartate => L-Aspartate 4-semialdehyde. L-Aspartate 4-semialdehyde + Orthophosphate + NADP+ <=> 4-Phospho-L-aspartate + NADPH + H+ (R02291, EC 1.2.1.11). Catalysed by aspartate-semialdehyde dehydrogenase: G4V39_06135.
Step 3: L-Aspartate 4-semialdehyde => (2S,4S)-4-Hydroxy-2,3,4,5-tetrahydrodipicolinate. L-Aspartate 4-semialdehyde + Pyruvate <=> (2S,4S)-4-Hydroxy-2,3,4,5-tetrahydrodipicolinate + H2O (R10147, EC 4.3.3.7). Catalysed by 4-hydroxy-tetrahydrodipicolinate synthase: G4V39_04995.
Step 4: (2S,4S)-4-Hydroxy-2,3,4,5-tetrahydrodipicolinate => 2,3,4,5-Tetrahydrodipicolinate. 2,3,4,5-Tetrahydrodipicolinate + NAD+ + H2O <=> (2S,4S)-4-Hydroxy-2,3,4,5-tetrahydrodipicolinate + NADH + H+ (R04198, EC 1.17.1.8). Catalysed by 4-hydroxy-tetrahydrodipicolinate reductase: G4V39_04985. Alternatively: 2,3,4,5-Tetrahydrodipicolinate + NADP+ + H2O <=> (2S,4S)-4-Hydroxy-2,3,4,5-tetrahydrodipicolinate + NADPH + H+ (R04199, EC 1.17.1.8). Catalysed by 4-hydroxy-tetrahydrodipicolinate reductase: G4V39_04985.
Step 5: 2,3,4,5-Tetrahydrodipicolinate <=> LL-2,6-Diaminoheptanedioate. LL-2,6-Diaminoheptanedioate + 2-Oxoglutarate <=> 2,3,4,5-Tetrahydrodipicolinate + L-Glutamate + H2O (R07613, EC 2.6.1.83). Catalysed by LL-diaminopimelate aminotransferase: G4V39_04730.
Step 6: LL-2,6-Diaminoheptanedioate <=> meso-2,6-Diaminoheptanedioate (R02735, EC 5.1.1.7). Catalysed by diaminopimelate epimerase: G4V39_05000.
Step 7: meso-2,6-Diaminoheptanedioate => L-Lysine. meso-2,6-Diaminoheptanedioate <=> L-Lysine + CO2 (R00451, EC 4.1.1.20). Catalysed by diaminopimelate decarboxylase: lysA (G4V39_05005), G4V39_06200.

[Further reactions]
- N-Succinyl-2-L-amino-6-oxoheptanedioate <=> N-Succinyl-LL-2,6-diaminoheptanedioate. N-Succinyl-LL-2,6-diaminoheptanedioate + 2-Oxoglutarate <=> N-Succinyl-2-L-amino-6-oxoheptanedioate + L-Glutamate (R04475, EC 2.6.1.17). Catalysed by acetylornithine/N-succinyldiaminopimelate aminotransferase: G4V39_04980.
- meso-2,6-Diaminoheptanedioate => UDP-N-acetylmuramoyl-L-alanyl-gamma-D-glutamyl-meso-2,6-diaminopimelate. ATP + UDP-N-acetylmuramoyl-L-alanyl-D-glutamate + meso-2,6-Diaminoheptanedioate <=> ADP + Orthophosphate + UDP-N-acetylmuramoyl-L-alanyl-gamma-D-glutamyl-meso-2,6-diaminopimelate (R02788, EC 6.3.2.13). Catalysed by UDP-N-acetylmuramoyl-L-alanyl-D-glutamate--2,6-diaminopimelate ligase: G4V39_09555.
- UDP-N-acetylmuramoyl-L-alanyl-gamma-D-glutamyl-meso-2,6-diaminopimelate => UDP-N-acetylmuramoyl-L-alanyl-D-glutamyl-6-carboxy-L-lysyl-D-alanyl-D-alanine. ATP + UDP-N-acetylmuramoyl-L-alanyl-gamma-D-glutamyl-meso-2,6-diaminopimelate + D-Alanyl-D-alanine <=> ADP + Orthophosphate + UDP-N-acetylmuramoyl-L-alanyl-D-glutamyl-6-carboxy-L-lysyl-D-alanyl-D-alanine (R04617, EC 6.3.2.10). Catalysed by UDP-N-acetylmuramoyl-tripeptide--D-alanyl-D-alanine ligase: G4V39_09560.
- L-Homoserine <=> L-Aspartate 4-semialdehyde. L-Homoserine + NAD+ <=> L-Aspartate 4-semialdehyde + NADH + H+ (R01773, EC 1.1.1.3). Catalysed by homoserine dehydrogenase: G4V39_06830.
- L-Homoserine <=> L-Aspartate 4-semialdehyde. L-Homoserine + NADP+ <=> L-Aspartate 4-semialdehyde + NADPH + H+ (R01775, EC 1.1.1.3). Catalysed by homoserine dehydrogenase: G4V39_06830.

[Compounds on the reference map, across all species]
Acetyl-CoA; 2-Oxoglutarate; L-Lysine; L-Aspartate; L-Homoserine; 2-Oxoadipate; L-Aspartate 4-semialdehyde; N6-(L-1,3-Dicarboxypropyl)-L-lysine; LL-2,6-Diaminoheptanedioate; meso-2,6-Diaminoheptanedioate; L-2-Aminoadipate; (R)-2-Hydroxybutane-1,2,4-tricarboxylate; 4-Phospho-L-aspartate; L-2-Amino-6-oxoheptanedioate; 2,3,4,5-Tetrahydrodipicolinate; (Z)-But-1-ene-1,2,4-tricarboxylate; L-2-Aminoadipate 6-semialdehyde; N6-Acetyl-LL-2,6-diaminoheptanedioate; N-Succinyl-LL-2,6-diaminoheptanedioate; N-Succinyl-2-L-amino-6-oxoheptanedioate; UDP-N-acetylmuramoyl-L-alanyl-gamma-D-glutamyl-meso-2,6-diaminopimelate; UDP-N-acetylmuramoyl-L-alanyl-D-glutamyl-6-carboxy-L-lysyl-D-alanyl-D-alanine; alpha-Aminoadipoyl-S-acyl enzyme; N-Acetyl-L-2-amino-6-oxopimelate; L-2-Aminoadipate adenylate; Homoisocitrate; L-Pyrrolysine; LysW-gamma-L-alpha-aminoadipate; LysW-gamma-L-alpha-aminoadipyl 6-phosphate; LysW-gamma-L-alpha-aminoadipate 6-semialdehyde; LysW-gamma-L-lysine; (2S,4S)-4-Hydroxy-2,3,4,5-tetrahydrodipicolinate; (2R,3R)-3-Methylornithine; (2R,3R)-3-Methylornithinyl-N6-lysine; (2R,3R)-3-Methylglutamyl-5-semialdehyde-N6-lysine

This pathway is Lysine biosynthesis - Thermosulfuriphilus ammonigenes.
KEGG pathway tav00300
Class: Metabolism > Amino acid metabolism

[Modules complete in this genome]
- Lysine biosynthesis, DAP aminotransferase pathway, aspartate => lysine (M00527)

[Related pathways]
- Glycolysis / Gluconeogenesis; Citrate cycle (TCA cycle); Alanine, aspartate and glutamate metabolism; Glycine, serine and threonine metabolism; Peptidoglycan biosynthesis; Pyruvate metabolism
